One subsystem of AGORA2 Bacteroides thetaiotaomicron ERR1022413, a genome-scale metabolic model of Bacteroides thetaiotaomicron ERR1022413, version 2.01: 9 reactions.

1. Cobinamide adenyltransferase, EC 2.5.1.17
   ATP + Cobinamide + H+ <=> Adenosyl cobinamide + triphosphate(5-)  (cytosol)

2. Adenosyl cobinamide kinase, EC 2.7.1.156
   Adenosyl cobinamide + ATP => Adenosyl cobinamide phosphate + ADP + H+  (cytosol)

3. Adenosyl cobinamide phosphate guanyltransferase, EC 2.7.1.156
   Adenosyl cobinamide phosphate + GTP + H+ => Adenosine-GDP-cobinamide + Diphosphate  (cytosol)

4. Adenosylcobalamin 5-phosphate synthase, EC 3.1.3.73
   Adenosine-GDP-cobinamide + N1-(alpha-D-ribosyl)-5,6-dimethylbenzimidazole => Adenosylcobalamin + GMP + H+  (cytosol)

5. Oxygen Independent coproporphyrinogen-III oxidase, EC 1.3.99.22
   2 S-Adenosyl-L-methionine + Coproporphyrinogen III => 2 CO2 + 2 5-Deoxyadenosine + 2 L-methionine + Protoporphyrinogen IX  (cytosol)

6. alpha-ribazole 5-phosphate phosphatase, EC 3.1.3.-
   N1-(5-Phospho-alpha-D-ribosyl)-5,6-dimethylbenzimidazole + H2O => phosphate + N1-(alpha-D-ribosyl)-5,6-dimethylbenzimidazole  (cytosol)

7. uroporphyrinogen methyltransferase, EC 2.1.1.107
   2 S-Adenosyl-L-methionine + Uroporphyrinogen III => 2 S-Adenosyl-L-homocysteine + dihydrosirohydrochlorin + H+  (cytosol)

8. sirohydrochlorin dehydrogenase (NAD), EC 1.3.1.76, 2.1.1.107
   dihydrosirohydrochlorin + NAD+ => H+ + NADH + sirohydrochlorin  (cytosol)

9. sirohydrochlorin ferrochelatase, EC 2.1.1.107, 1.3.1.76, 4.99.1.4
   Fe2+ + sirohydrochlorin => 3 H+ + Siroheme  (cytosol)

Subsystem: Vitamin B12 metabolism